Regulon: Pavir.J550100 targets
Species: Panicum virgatum
Database: PlantRegMap

Genes with the motif in their promoter (781):
Pavir.5KG564200, Pavir.3KG394800, Pavir.2NG326500, Pavir.9NG409400, Pavir.2NG018900, Pavir.2NG189500, Pavir.5NG320900, Pavir.4KG410200, Pavir.2NG307600, Pavir.1NG147400, Pavir.4NG291200, Pavir.4NG120700, Pavir.J111600, Pavir.8KG331500, Pavir.6KG260300, Pavir.1NG023500, Pavir.5NG495800, Pavir.9KG375300, Pavir.3NG017900, Pavir.2NG233400, Pavir.6KG184700, Pavir.1NG165700, Pavir.4KG268900, Pavir.4KG038100, Pavir.9NG053900,
Pavir.3KG524300, Pavir.6NG290500, Pavir.4KG390500, Pavir.1NG013300, Pavir.J438800, Pavir.4KG091700, Pavir.5NG530700, Pavir.7NG064800, Pavir.1NG187400, Pavir.9KG585200, Pavir.1KG371700, Pavir.6KG259000, Pavir.9KG549400, Pavir.7KG401700, Pavir.1NG302200, Pavir.6NG292900, Pavir.7KG286700, Pavir.9NG133000, Pavir.9KG547600, Pavir.5KG719700, Pavir.2NG601200, Pavir.2KG098100, Pavir.3KG481600, Pavir.9KG103100, Pavir.1KG110200,
Pavir.J226800, Pavir.5KG092500, Pavir.9NG112100, Pavir.8NG004900, Pavir.6NG144300, Pavir.8NG247200, Pavir.6NG363900, Pavir.2KG037900, Pavir.7KG266000, Pavir.1NG547900, Pavir.8KG022200, Pavir.5NG095700, Pavir.7KG088300, Pavir.9NG810000, Pavir.5KG689000, Pavir.3KG548700, Pavir.2NG164700, Pavir.9NG806900, Pavir.J719200, Pavir.2NG566900, Pavir.J286300, Pavir.7NG438500, Pavir.5KG411000, Pavir.9NG461500, Pavir.9KG375400,
Pavir.7KG435500, Pavir.3KG534800, Pavir.J332200, Pavir.2NG022300, Pavir.5NG026700, Pavir.3KG178500, Pavir.5KG327700, Pavir.6NG257200, Pavir.8NG257400, Pavir.6KG280400, Pavir.3KG305500, Pavir.7NG232700, Pavir.6KG119900, Pavir.3KG210900, Pavir.9KG236800, Pavir.7NG408300, Pavir.8NG189200, Pavir.J693500, Pavir.5KG662200, Pavir.8NG164200, Pavir.J451800, Pavir.9NG788500, Pavir.J298500, Pavir.2KG374800, Pavir.J032800,
Pavir.6KG145200, Pavir.2NG198900, Pavir.8NG276400, Pavir.J446300, Pavir.1NG155000, Pavir.2KG542000, Pavir.9NG699400, Pavir.9NG274800, Pavir.4KG378600, Pavir.3KG569600, Pavir.5KG640000, Pavir.1KG073500, Pavir.8NG024200, Pavir.2KG535500, Pavir.9NG572600, Pavir.4KG147100, Pavir.5KG713400, Pavir.2KG187000, Pavir.6KG336700, Pavir.6NG305500, Pavir.9KG184900, Pavir.5KG243500, Pavir.6KG258900, Pavir.5KG573000, Pavir.8KG094500,
Pavir.6KG320400, Pavir.5NG008800, Pavir.6KG213400, Pavir.9NG046000, Pavir.5KG573300, Pavir.9NG138500, Pavir.5NG170800, Pavir.6NG219600, Pavir.7NG297600, Pavir.2NG247200, Pavir.5NG368600, Pavir.6KG348900, Pavir.5KG620800, Pavir.J531000, Pavir.2NG493100, Pavir.2NG100100, Pavir.5KG405300, Pavir.5KG124300, Pavir.2NG564000, Pavir.J439100, Pavir.7NG163400, Pavir.6NG349300, Pavir.4NG002200, Pavir.6KG063100, Pavir.7NG111100,
Pavir.3KG162800, Pavir.2KG410900, Pavir.2NG232700, Pavir.1KG110100, Pavir.1KG269900, Pavir.1KG252700, Pavir.1KG431200, Pavir.9NG376800, Pavir.J390800, Pavir.2NG190100, Pavir.4KG098700, Pavir.4NG149800, Pavir.6NG312500, Pavir.5KG423800, Pavir.9NG754700, Pavir.2KG485300, Pavir.5KG746900, Pavir.8NG033900, Pavir.1NG564000, Pavir.4KG287300, Pavir.4KG171000, Pavir.1NG443600, Pavir.9KG561900, Pavir.9KG474300, Pavir.9NG293100,
Pavir.7KG344900, Pavir.7NG001200, Pavir.5KG614800, Pavir.9NG018500, Pavir.9NG566200, Pavir.7NG234100, Pavir.1KG033200, Pavir.1NG114500, Pavir.5NG437200, Pavir.8NG069400, Pavir.2KG198100, Pavir.3NG130500, Pavir.2KG170600, Pavir.1KG074600, Pavir.9KG599600, Pavir.5KG308600, Pavir.6NG262500, Pavir.3KG143300, Pavir.1KG254600, Pavir.4KG138600, Pavir.5NG349300, Pavir.9KG185000, Pavir.6KG196300, Pavir.6KG231500, Pavir.J091400,
Pavir.1NG323400, Pavir.J168400, Pavir.4NG216300, Pavir.8NG290600, Pavir.9NG735900, Pavir.9KG603000, Pavir.2NG441800, Pavir.4NG276300, Pavir.1NG496200, Pavir.9NG637200, Pavir.9KG245100, Pavir.6NG142800, Pavir.4KG096200, Pavir.J427400, Pavir.2KG563500, Pavir.8KG043700, Pavir.5NG235600, Pavir.5NG057500, Pavir.1NG299300, Pavir.8KG116700, Pavir.5NG012200, Pavir.4KG103600, Pavir.8NG351500, Pavir.J568200, Pavir.6KG019500,
Pavir.6NG295000, Pavir.5KG241500, Pavir.5KG659300, Pavir.5NG532900, Pavir.7NG001100, Pavir.8KG238200, Pavir.2KG137700, Pavir.9NG363300, Pavir.8NG100000, Pavir.3KG151900, Pavir.J208100, Pavir.9KG084000, Pavir.9NG082200, Pavir.9NG426900, Pavir.7KG307900, Pavir.3NG037800, Pavir.5NG531200, Pavir.6NG230700, Pavir.9NG347300, Pavir.2NG501100, Pavir.2KG166800, Pavir.5NG214000, Pavir.7KG124800, Pavir.1KG456200, Pavir.9NG316200,
Pavir.2KG096600, Pavir.9NG748900, Pavir.7NG131600, Pavir.7NG265700, Pavir.4NG186500, Pavir.9NG483400, Pavir.6KG383600, Pavir.J208200, Pavir.4KG038000, Pavir.5NG600500, Pavir.1KG395600, Pavir.5KG295300, Pavir.3KG299900, Pavir.3KG369300, Pavir.2NG356700, Pavir.9NG418000, Pavir.9NG026500, Pavir.5KG192600, Pavir.7KG384400, Pavir.5NG136100, Pavir.3KG117600, Pavir.4KG170600, Pavir.9NG804300, Pavir.3KG042000, Pavir.J081700,
Pavir.8KG354800, Pavir.5KG286400, Pavir.3KG460000, Pavir.2KG155100, Pavir.7NG235000, Pavir.4NG251000, Pavir.5KG646700, Pavir.4NG273600, Pavir.9NG364400, Pavir.9NG756200, Pavir.J726300, Pavir.8NG327200, Pavir.5KG005300, Pavir.7NG279700, Pavir.7NG432600, Pavir.9NG456200, Pavir.3KG541300, Pavir.1NG142600, Pavir.7KG021100, Pavir.8KG174900, Pavir.6KG046200, Pavir.2KG453000, Pavir.2NG650800, Pavir.5KG063500, Pavir.6KG077800,
Pavir.5NG211000, Pavir.5NG211200, Pavir.2NG457800, Pavir.1NG000500, Pavir.8NG089500, Pavir.7NG066800, Pavir.2KG206700, Pavir.4KG334300, Pavir.5NG130200, Pavir.3KG458900, Pavir.1KG143700, Pavir.6KG048600, Pavir.J711800, Pavir.J157100, Pavir.9NG005600, Pavir.4KG149200, Pavir.6KG371800, Pavir.7KG418000, Pavir.8NG266400, Pavir.5NG175200, Pavir.1NG556400, Pavir.3KG551200, Pavir.9KG319400, Pavir.9KG505200, Pavir.9NG830000,
Pavir.1KG462200, Pavir.4KG220900, Pavir.J551700, Pavir.4NG041100, Pavir.8KG237300, Pavir.6NG283400, Pavir.1KG434900, Pavir.5NG097800, Pavir.4KG154100, Pavir.5KG335500, Pavir.8NG049100, Pavir.7NG272700, Pavir.8KG066800, Pavir.3KG397500, Pavir.4NG232400, Pavir.1KG370600, Pavir.9KG192400, Pavir.5NG179700, Pavir.6KG262000, Pavir.5KG263200, Pavir.9KG111900, Pavir.5NG217500, Pavir.8KG206300, Pavir.9NG279100, Pavir.4KG157200,
Pavir.6NG362800, Pavir.1KG550700, Pavir.5NG262300, Pavir.9KG634000, Pavir.4NG003900, Pavir.5KG418500, Pavir.7KG184000, Pavir.1KG019000, Pavir.J177600, Pavir.5KG461400, Pavir.5NG368400, Pavir.1KG138200, Pavir.2KG209000, Pavir.9KG474200, Pavir.4NG147500, Pavir.9KG293000, Pavir.9KG358100, Pavir.7KG258800, Pavir.3NG143800, Pavir.2NG250400, Pavir.7KG024800, Pavir.3KG369200, Pavir.4NG164900, Pavir.5KG332200, Pavir.4NG152900,
Pavir.4NG266300, Pavir.2KG342400, Pavir.9NG647400, Pavir.2NG419000, Pavir.3NG171900, Pavir.9NG447200, Pavir.3NG277200, Pavir.3KG030400, Pavir.8NG022800, Pavir.5KG303700, Pavir.J276500, Pavir.J783100, Pavir.6KG413300, Pavir.8KG377900, Pavir.2KG583400, Pavir.4KG311300, Pavir.3KG382900, Pavir.8NG135500, Pavir.1NG309500, Pavir.3KG288400, Pavir.7NG411200, Pavir.7KG019000, Pavir.5KG277800, Pavir.2KG142100, Pavir.6NG288700,
Pavir.3KG020200, Pavir.9NG483300, Pavir.9NG152400, Pavir.5NG568800, Pavir.2KG593200, Pavir.3NG308800, Pavir.5KG575100, Pavir.4KG093000, Pavir.3KG121200, Pavir.8KG330700, Pavir.9NG497300, Pavir.2KG011800, Pavir.4NG080800, Pavir.6NG349200, Pavir.2KG015900, Pavir.9NG528200, Pavir.5NG060500, Pavir.9KG374200, Pavir.7KG181200, Pavir.8KG198600, Pavir.6NG011700, Pavir.5KG481700, Pavir.2KG540900, Pavir.7NG016900, Pavir.3KG149200,
Pavir.6NG081100, Pavir.2NG331100, Pavir.4KG134400, Pavir.4NG285400, Pavir.6KG270000, Pavir.9NG017800, Pavir.J362000, Pavir.1KG190600, Pavir.1KG552700, Pavir.1NG483900, Pavir.3NG100800, Pavir.8KG287800, Pavir.2NG521400, Pavir.8NG216000, Pavir.5NG418800, Pavir.2NG576800, Pavir.5NG530500, Pavir.6NG141500, Pavir.5KG015900, Pavir.9NG649800, Pavir.2NG082400, Pavir.9KG338300, Pavir.3NG022500, Pavir.J237600, Pavir.6NG349400,
Pavir.1NG193400, Pavir.5KG603500, Pavir.5KG580100, Pavir.1KG513700, Pavir.5NG464600, Pavir.9NG756100, Pavir.J339700, Pavir.6KG071300, Pavir.8KG115600, Pavir.3NG170200, Pavir.1KG013100, Pavir.5NG206900, Pavir.1KG386100, Pavir.2NG548600, Pavir.3KG153300, Pavir.4KG182600, Pavir.4KG103800, Pavir.5KG001000, Pavir.6NG365100, Pavir.1KG477000, Pavir.6NG144100, Pavir.7KG155700, Pavir.9NG766200, Pavir.8KG261200, Pavir.9NG630400,
Pavir.1NG059200, Pavir.8NG104300, Pavir.7KG329100, Pavir.4NG157400, Pavir.2NG620600, Pavir.6KG338600, Pavir.9NG497200, Pavir.9NG009100, Pavir.6NG125000, Pavir.2KG584900, Pavir.2KG383100, Pavir.5KG692800, Pavir.6KG370300, Pavir.8KG124600, Pavir.8KG029300, Pavir.9NG851800, Pavir.5KG261900, Pavir.2NG438900, Pavir.4KG269000, Pavir.3NG300100, Pavir.5KG728600, Pavir.2KG194400, Pavir.5NG368800, Pavir.3KG437600, Pavir.9NG177800,
Pavir.7NG105500, Pavir.3KG459100, Pavir.5KG648600, Pavir.5NG207400, Pavir.9NG210000, Pavir.8NG138600, Pavir.1NG425200, Pavir.5NG476000, Pavir.5NG209700, Pavir.6NG223300, Pavir.4KG335400, Pavir.J336100, Pavir.J393300, Pavir.6KG149900, Pavir.2KG576800, Pavir.3KG228500, Pavir.6NG144200, Pavir.5NG499600, Pavir.6NG241300, Pavir.5KG028800, Pavir.2KG039100, Pavir.9NG396500, Pavir.2KG396200, Pavir.5NG521700, Pavir.1KG294600,
Pavir.4KG324600, Pavir.2KG226700, Pavir.6NG144000, Pavir.9NG221600, Pavir.7NG265600, Pavir.5NG365800, Pavir.8NG097500, Pavir.J762800, Pavir.2KG552000, Pavir.4NG010900, Pavir.2KG256500, Pavir.1NG417200, Pavir.7NG198900, Pavir.1NG396500, Pavir.7NG280600, Pavir.1KG543900, Pavir.1KG269600, Pavir.4NG279200, Pavir.4KG042800, Pavir.8NG119200, Pavir.3NG178600, Pavir.6KG047700, Pavir.9NG103200, Pavir.8NG236300, Pavir.7KG163500,
Pavir.5KG276300, Pavir.2NG262400, Pavir.3KG059500, Pavir.4NG311200, Pavir.7KG270000, Pavir.4NG300000, Pavir.9KG479900, Pavir.7KG323600, Pavir.1NG164700, Pavir.9KG302000, Pavir.5KG486300, Pavir.2KG027500, Pavir.8KG146600, Pavir.8KG221700, Pavir.J636100, Pavir.5KG320600, Pavir.5NG272100, Pavir.2KG335500, Pavir.3KG521100, Pavir.1NG451200, Pavir.8NG354600, Pavir.2KG424000, Pavir.2KG518100, Pavir.9NG547200, Pavir.J716000,
Pavir.6KG339500, Pavir.7NG106600, Pavir.3NG144300, Pavir.3NG259800, Pavir.8NG078000, Pavir.6NG010900, Pavir.J320600, Pavir.7KG173600, Pavir.5KG373900, Pavir.5NG467700, Pavir.1KG369400, Pavir.7KG084000, Pavir.4NG270300, Pavir.6KG347800, Pavir.6KG134700, Pavir.2KG581600, Pavir.3KG143100, Pavir.2NG337800, Pavir.3NG003900, Pavir.J626100, Pavir.9NG495600, Pavir.9NG523600, Pavir.J081500, Pavir.9NG537300, Pavir.7KG161200,
Pavir.9NG505400, Pavir.4NG169000, Pavir.5KG472100, Pavir.5KG384100, Pavir.4KG001700, Pavir.1KG486800, Pavir.5NG362300, Pavir.3NG036900, Pavir.5KG329800, Pavir.7NG068600, Pavir.9NG264600, Pavir.2KG461700, Pavir.2NG567700, Pavir.7KG084500, Pavir.9NG726100, Pavir.4KG140400, Pavir.2NG330700, Pavir.8NG345900, Pavir.2KG263900, Pavir.3KG394400, Pavir.8NG330800, Pavir.2NG601000, Pavir.4KG181700, Pavir.1KG404100, Pavir.1KG231500,
Pavir.J365700, Pavir.6KG104600, Pavir.1KG545400, Pavir.1NG537900, Pavir.7NG108100, Pavir.7KG417600, Pavir.4NG278700, Pavir.5KG613500, Pavir.5NG565800, Pavir.5KG486200, Pavir.7KG272700, Pavir.6NG200500, Pavir.2NG152300, Pavir.1NG530800, Pavir.1KG073800, Pavir.9KG230900, Pavir.5KG232900, Pavir.5KG688900, Pavir.2NG479400, Pavir.6NG102100, Pavir.J366100, Pavir.2KG091900, Pavir.2KG321700, Pavir.2NG502600, Pavir.9NG429800,
Pavir.1KG386200, Pavir.2KG246700, Pavir.6KG318700, Pavir.3KG249300, Pavir.6KG180300, Pavir.J413100, Pavir.9NG727900, Pavir.6KG190800, Pavir.9NG376600, Pavir.2NG056700, Pavir.7KG202100, Pavir.2NG112100, Pavir.J274100, Pavir.1KG219000, Pavir.7NG260300, Pavir.2NG032200, Pavir.5KG585500, Pavir.5NG556800, Pavir.J542500, Pavir.4KG216000, Pavir.9KG496200, Pavir.5NG238500, Pavir.J474500, Pavir.6NG295100, Pavir.4KG078100,
Pavir.7KG041500, Pavir.J528300, Pavir.3KG549300, Pavir.5NG018800, Pavir.1KG396300, Pavir.5KG323400, Pavir.9KG237200, Pavir.8NG165200, Pavir.6NG102300, Pavir.5KG050900, Pavir.2NG424800, Pavir.9NG827700, Pavir.9NG316600, Pavir.5KG588900, Pavir.5KG227600, Pavir.9NG818900, Pavir.J647400, Pavir.7KG002300, Pavir.5KG400400, Pavir.2KG257100, Pavir.6KG181800, Pavir.1KG278900, Pavir.2KG533800, Pavir.8KG258200, Pavir.6NG222200,
Pavir.3NG177000, Pavir.2KG180800, Pavir.8KG378500, Pavir.9NG351500, Pavir.8NG105600, Pavir.2KG038000, Pavir.1NG495500, Pavir.5KG388900, Pavir.6KG323000, Pavir.6NG170500, Pavir.7KG061800, Pavir.2NG019500, Pavir.1NG511400, Pavir.9NG287000, Pavir.2NG413300, Pavir.8NG088600, Pavir.J403200, Pavir.8NG179500, Pavir.7NG196400, Pavir.5NG617100, Pavir.9KG160700, Pavir.8NG310700, Pavir.9NG754800, Pavir.8KG369900, Pavir.5KG586700,
Pavir.5KG687600, Pavir.1KG121400, Pavir.5KG687000, Pavir.2KG226100, Pavir.1NG055600, Pavir.9NG628900, Pavir.1NG509700, Pavir.5NG333400, Pavir.7NG128200, Pavir.7NG145800, Pavir.5NG568200, Pavir.6KG048400, Pavir.1KG137800, Pavir.9KG155000, Pavir.1KG215900, Pavir.9NG047900, Pavir.7KG329800, Pavir.1NG234100, Pavir.2NG566400, Pavir.9NG049000, Pavir.9NG828100, Pavir.2KG449400, Pavir.8NG033600, Pavir.3NG033400, Pavir.2NG421800,
Pavir.7KG278200, Pavir.3KG400700, Pavir.9NG569600, Pavir.J182700, Pavir.1KG223200, Pavir.J766000, Pavir.4KG088300, Pavir.9NG520600, Pavir.9NG134700, Pavir.1NG547200, Pavir.6KG151800, Pavir.J170900, Pavir.2NG304900, Pavir.8KG312300, Pavir.2NG145700, Pavir.8NG098600, Pavir.6KG311500, Pavir.8NG350400, Pavir.7NG319600, Pavir.4KG274500, Pavir.8NG127600, Pavir.2NG601500, Pavir.1NG000600, Pavir.5KG281800, Pavir.8NG032900,
Pavir.9NG783300, Pavir.5NG600400, Pavir.8NG045900, Pavir.7NG000600, Pavir.9NG450100, Pavir.9KG250900
